MapMan bin: Cellular respiration > oxidative phosphorylation > NADH dehydrogenase complex > non-core modules > beta subcomplex > component NDUFB1
Species: Oropetium thomaeum
Database: MapMan bin assignment (PLAZA 5.0)
Identifier: 2.4.1.4.2.1
Parent bin: Cellular respiration > oxidative phosphorylation > NADH dehydrogenase complex > non-core modules > beta subcomplex

Genes assigned to this bin (1):
- Ot_Chr9_g02259
